# Photosynthesis > photophosphorylation > chlororespiration > NADH dehydrogenase-like (NDH) complex > assembly and maintenance

Organism: Solanum lycopersicum
Source: MapMan bin assignment (PLAZA 5.0)

Photosynthesis > photophosphorylation > chlororespiration > NADH dehydrogenase-like (NDH) complex > assembly and maintenance > ndhA-specific mRNA splicing factor (1):
LOC101258029

Photosynthesis > photophosphorylation > chlororespiration > NADH dehydrogenase-like (NDH) complex > assembly and maintenance > assembly factor (CRR9) (1):
- LOC104649495 (uncharacterized LOC104649495)

Photosynthesis > photophosphorylation > chlororespiration > NADH dehydrogenase-like (NDH) complex > assembly and maintenance > Cpn60 chaperonin heterodimer (6):
LOC101253117, LOC101259035, LOC101259113, LOC101265242, LOC101266598, Solyc05g010240.4

Photosynthesis > photophosphorylation > chlororespiration > NADH dehydrogenase-like (NDH) complex > assembly and maintenance > assembly factor (CRR1) (1):
- LOC101265206 (dihydrodipicolinate reductase-like protein CRR1, chloroplastic)

Photosynthesis > photophosphorylation > chlororespiration > NADH dehydrogenase-like (NDH) complex > assembly and maintenance > assembly factor (CRR3) (1):
LOC101243784

Photosynthesis > photophosphorylation > chlororespiration > NADH dehydrogenase-like (NDH) complex > assembly and maintenance > assembly factor (CRR6) (1):
Solyc07g007280.4

Photosynthesis > photophosphorylation > chlororespiration > NADH dehydrogenase-like (NDH) complex > assembly and maintenance > assembly factor (CRR7) (1):
- LOC101249885 (protein CHLORORESPIRATORY REDUCTION 7, chloroplastic)

Photosynthesis > photophosphorylation > chlororespiration > NADH dehydrogenase-like (NDH) complex > assembly and maintenance > assembly factor (NDF5) (1):
- LOC101263088 (protein NDH-DEPENDENT CYCLIC ELECTRON FLOW 5)

Photosynthesis > photophosphorylation > chlororespiration > NADH dehydrogenase-like (NDH) complex > assembly and maintenance > assembly factor (CRR41) (1):
- LOC104648556 (protein CHLORORESPIRATORY REDUCTION 41, chloroplastic)

Photosynthesis > photophosphorylation > chlororespiration > NADH dehydrogenase-like (NDH) complex > assembly and maintenance > assembly factor (CRR42) (1):
- LOC101249750 (protein CHLORORESPIRATORY REDUCTION 42, chloroplastic)

Identifier: 1.1.8.1.6
Parent bin: Photosynthesis > photophosphorylation > chlororespiration > NADH dehydrogenase-like (NDH) complex
Child terms with annotated genes: Photosynthesis > photophosphorylation > chlororespiration > NADH dehydrogenase-like (NDH) complex > assembly and maintenance > ndhA-specific mRNA splicing factor (1); Photosynthesis > photophosphorylation > chlororespiration > NADH dehydrogenase-like (NDH) complex > assembly and maintenance > assembly factor (CRR9) (1); Photosynthesis > photophosphorylation > chlororespiration > NADH dehydrogenase-like (NDH) complex > assembly and maintenance > Cpn60 chaperonin heterodimer (6); Photosynthesis > photophosphorylation > chlororespiration > NADH dehydrogenase-like (NDH) complex > assembly and maintenance > assembly factor (CRR1) (1); Photosynthesis > photophosphorylation > chlororespiration > NADH dehydrogenase-like (NDH) complex > assembly and maintenance > assembly factor (CRR3) (1); Photosynthesis > photophosphorylation > chlororespiration > NADH dehydrogenase-like (NDH) complex > assembly and maintenance > assembly factor (CRR6) (1); Photosynthesis > photophosphorylation > chlororespiration > NADH dehydrogenase-like (NDH) complex > assembly and maintenance > assembly factor (CRR7) (1); Photosynthesis > photophosphorylation > chlororespiration > NADH dehydrogenase-like (NDH) complex > assembly and maintenance > assembly factor (NDF5) (1); Photosynthesis > photophosphorylation > chlororespiration > NADH dehydrogenase-like (NDH) complex > assembly and maintenance > assembly factor (CRR41) (1); Photosynthesis > photophosphorylation > chlororespiration > NADH dehydrogenase-like (NDH) complex > assembly and maintenance > assembly factor (CRR42) (1)
